A KEGG organism pathway
Organism: Haliotis rufescens (red abalone) (Eukaryotes > Animals > other Protostomes > Mollusks)
Projected from a reference pathway through KEGG orthologs, so not all of it need apply to this organism.

Genes:
* 124115188: AMP deaminase 2-like isoform X1 [K01490; EC 3.5.4.6]
* 124124929: sodium/potassium-transporting ATPase subunit alpha-like [K01539; EC 7.2.2.13]
* 124116303: sodium/potassium-transporting ATPase subunit beta-like [K01540]
* 124123710: sodium/potassium-transporting ATPase subunit beta-1-like isoform X1 [K01540]
* 124123711: sodium/potassium-transporting ATPase subunit beta-like [K01540]
* 124137664: enolase-like [K01689; EC 4.2.1.11]
* 124117810: disheveled-associated activator of morphogenesis 1-like [K04512]
* 124131537: cartilage oligomeric matrix protein-like [K04659]
* 124147923: laminin, alpha 1/2 [K05637]
* 124114128: actin, cytoplasmic-like [K05692]
* 124114131: actin, cytoplasmic-like [K05692]
* 124114132: actin, cytoplasmic-like [K05692]
* 124114133: actin, cytoplasmic-like [K05692]
* 124114135: actin, cytoplasmic-like [K05692]
* 124114136: actin, cytoplasmic [K05692]
* 124114327: actin-2-like [K05692]
* 124114330: actin-like [K05692]
* 124114333: actin-2-like [K05692]
* 124114334: actin, cytoplasmic-like isoform X1 [K05692]
* 124114337: actin-1-like [K05692]
* 124118791: actin-1-like [K05692]
* 124121471: actin-2-like [K05692]
* 124121473: actin-5-like [K05692]
* 124126731: actin-2-like [K05692]
* 124133062: actin-85C-like [K05692]
* 124144617: actin, adductor muscle [K05692]
* 124146295: actin-2-like [K05692]
* 124110749: vinculin-like isoform X1 [K05700]
* 124120912: integrin beta-PS-like isoform X1 [K05719]
* 124118433: diaphanous 3 [K05745]
* 124139286: spectrin alpha, non-erythrocytic (fodrin) [K06114]
* 124135816: collagen type I alpha [K06236]
* 124120618: collagen alpha-1(IV) chain [K06237]
* 124120619: collagen alpha-2(IV) chain-like [K06237]
* 124125595: collagen alpha-5(IV) chain-like [K06237]
* 124144757: collagen alpha-2(IV) chain-like [K06237]
* 124132118: uncharacterized protein LOC124132118 isoform X1 [K06238]
* 124137554: uncharacterized protein LOC124137554 [K06238]
* 124149903: uncharacterized protein LOC124149903 [K06238]
* 124149287: agrin [K06254]
* 124119459: dystroglycan 1 [K06265]
* 124111860: talin-1-like isoform X1 [K06271]
* 125371649: talin-1-like [K06271]
* 125379335: talin-1-like isoform X1 [K06271]
* 124120916: integrin alpha-3-like [K06483]
* 124142657: integrin alpha-4-like [K06483]
* 124110702: integrin beta-PS-like [K06493]
* 124117120: integrin alpha 8 [K06584]
* 124120915: integrin alpha 9 [K06585]
* 124131831: nidogen (entactin) [K06826]
* 124136902: lamin B [K07611]
* 124126572: collagen type IX alpha [K08131]
* 124137436: ankyrin-2 [K09255]
* 124132763: myosin heavy chain, non-muscle-like isoform X1 [K10352]
* 124133782: F-actin-capping protein subunit alpha-like isoform X1 [K10364]
* 124124333: F-actin-capping protein subunit beta [K10365]
* 124111021: dystrophin [K10366]
* 124115123: tropomodulin [K10370]
* 124121889: tropomyosin isoform X1 [K10373]
* 124137226: tropomyosin-like [K10373]
* 124137234: tropomyosin-like [K10373]
* 124137242: tropomyosin-like [K10373]
* 124122402: tripartite motif-containing protein 54 [K10653]
* 124126556: tripartite motif-containing protein 55 [K10654]
* 124121360: uncharacterized protein LOC124121360 [K10655; EC 2.3.2.27]
* 124131661: E3 ubiquitin-protein ligase rnf8-like isoform X1 [K10655; EC 2.3.2.27]
* 124144183: uncharacterized protein LOC124144183 [K10655; EC 2.3.2.27]
* 124117127: troponin C, skeletal muscle [K12042]
* 124150770: troponin T, fast skeletal muscle [K12046]
* 124110460: delta-sarcoglycan [K12563]
* 124143653: beta-sarcoglycan [K12566]
* 124140501: titin-like [K12567; EC 2.7.11.1]
* 124144265: emerin [K12569]
* 124111743: myosin regulatory light chain 5 [K12753]
* 124111744: myosin regulatory light chain, smooth muscle-like isoform X1 [K12755]
* 124139496: syndecan-like isoform X1 [K16336]
* 124117486: fibrillin-1-like isoform X1 [K17307]
* 124136301: fibulin-1-like isoform X1 [K17307]
* 124131876: myosin heavy chain, striated muscle-like [K17751]
* 124132116: myosin heavy chain, striated muscle-like [K17751]
* 124132149: myosin heavy chain, striated muscle-like isoform X1 [K17751]
* 124133792: myosin heavy chain, striated muscle-like [K17751]
* 124127167: muscle-specific protein 300 kDa-like isoform X1 [K19326]
* 124111959: delta(14)-sterol reductase TM7SF2-like isoform X1 [K19532; EC 1.3.1.70]
* 124134318: PDZ and LIM domain protein 5/6/7 [K19867]
* 124142399: putative ankyrin repeat protein RF_0381 isoform X1 [K21434]
* 124124190: sarcospan [K22194]
* 124135729: fibrillin 2/3 [K23342]
* 124134320: PDZ and LIM domain protein 1/2/3/4 [K23353]
* 124146730: formic-like protein [K23957]
* 124144211: inverted formin-2-like isoform X1 [K23958]
* 124149612: biorientation of chromosomes in cell division protein 1-like 1 [K23958]
* 124138565: beta-syntrophin [K24064]
* 124136074: transmembrane protein 43 [K27488]

The pathway described above: Cytoskeleton in muscle cells - Haliotis rufescens (red abalone)
KEGG pathway hrf04820
Class: Cellular Processes > Cell motility
